Synthetic pathway
Facile synthesis of nitrophenyl 2-acetamido-2-deoxy-α-D-mannopyranosides from ManNAc-oxazoline. Karel Křenek, et al. Beilstein J Org Chem. 2012;8:428-432. PMC3326621, S1

Automatic matches of the figure's words to Homo sapiens gene names (unchecked): ADCY3, ADCY9, ADCY8, ADCY1, ADCY6, ADCY4, ADCY7, KLK15, ADCY5, ADCY2, ADCY10
